Organism: Brassica oleracea
Source: MapMan bin assignment (PLAZA 5.0)

Genes assigned to this bin (1):
- BolC3t17867H

MapMan bin: RNA processing > organelle machinery > RNA modification > C-to-U RNA editing > PPR-type RNA editing factor activities > RNA editing factor (SLO2)
Identifier: 16.11.3.3.4.2
Parent bin: RNA processing > organelle machinery > RNA modification > C-to-U RNA editing > PPR-type RNA editing factor activities
